Bradi4g38941 targets (part 2 of 2)
Brachypodium distachyon, PlantRegMap

Method: promoter scan with the factor's binding motif, no further support

Genes with the motif in their promoter, continued:
Bradi3g03817, Bradi3g03894, Bradi3g03900, Bradi3g03915, Bradi3g04026, Bradi3g04061, Bradi3g04090, Bradi3g04140, Bradi3g04170, Bradi3g04223, Bradi3g04280, Bradi3g04370, Bradi3g04391, Bradi3g04395, Bradi3g04517, Bradi3g04554, Bradi3g04604, Bradi3g04630, Bradi3g04681, Bradi3g04701, Bradi3g04737, Bradi3g04790, Bradi3g04800, Bradi3g04930, Bradi3g04947,
Bradi3g05010, Bradi3g05015, Bradi3g05020, Bradi3g05060, Bradi3g05071, Bradi3g05076, Bradi3g05091, Bradi3g05112, Bradi3g05113, Bradi3g05115, Bradi3g05150, Bradi3g05170, Bradi3g05181, Bradi3g05253, Bradi3g05360, Bradi3g05370, Bradi3g05685, Bradi3g05730, Bradi3g05945, Bradi3g05950, Bradi3g05977, Bradi3g06130, Bradi3g06256, Bradi3g06310, Bradi3g06406,
Bradi3g06440, Bradi3g06570, Bradi3g06597, Bradi3g06610, Bradi3g06630, Bradi3g06665, Bradi3g06695, Bradi3g06840, Bradi3g06847, Bradi3g06917, Bradi3g06922, Bradi3g07090, Bradi3g07242, Bradi3g07270, Bradi3g07340, Bradi3g07775, Bradi3g07850, Bradi3g07877, Bradi3g07965, Bradi3g08010, Bradi3g08035, Bradi3g08150, Bradi3g08210, Bradi3g08301, Bradi3g08530,
Bradi3g08680, Bradi3g08850, Bradi3g08883, Bradi3g08974, Bradi3g09000, Bradi3g09180, Bradi3g09215, Bradi3g09452, Bradi3g09510, Bradi3g09570, Bradi3g09600, Bradi3g09660, Bradi3g09690, Bradi3g09702, Bradi3g09870, Bradi3g09950, Bradi3g10230, Bradi3g10350, Bradi3g10360, Bradi3g10410, Bradi3g10411, Bradi3g10422, Bradi3g10437, Bradi3g10510, Bradi3g10530,
Bradi3g10593, Bradi3g10610, Bradi3g10680, Bradi3g10690, Bradi3g10750, Bradi3g10760, Bradi3g10773, Bradi3g10798, Bradi3g10802, Bradi3g10865, Bradi3g10887, Bradi3g10937, Bradi3g10941, Bradi3g10950, Bradi3g10985, Bradi3g10990, Bradi3g11005, Bradi3g11024, Bradi3g11028, Bradi3g11042, Bradi3g11060, Bradi3g11203, Bradi3g11450, Bradi3g11512, Bradi3g11594,
Bradi3g11990, Bradi3g12242, Bradi3g12350, Bradi3g12485, Bradi3g12497, Bradi3g12585, Bradi3g12590, Bradi3g12610, Bradi3g12660, Bradi3g12696, Bradi3g12847, Bradi3g12860, Bradi3g12880, Bradi3g12920, Bradi3g13040, Bradi3g13130, Bradi3g13270, Bradi3g13384, Bradi3g13431, Bradi3g13435, Bradi3g13460, Bradi3g13590, Bradi3g13636, Bradi3g13660, Bradi3g13680,
Bradi3g13850, Bradi3g13980, Bradi3g14035, Bradi3g14040, Bradi3g14096, Bradi3g14200, Bradi3g14221, Bradi3g14236, Bradi3g14470, Bradi3g14520, Bradi3g14555, Bradi3g14570, Bradi3g14600, Bradi3g14650, Bradi3g14722, Bradi3g14781, Bradi3g14783, Bradi3g14850, Bradi3g14907, Bradi3g14943, Bradi3g15097, Bradi3g15140, Bradi3g15150, Bradi3g15270, Bradi3g15302,
Bradi3g15306, Bradi3g15400, Bradi3g15591, Bradi3g15660, Bradi3g15690, Bradi3g15791, Bradi3g15860, Bradi3g15910, Bradi3g16106, Bradi3g16135, Bradi3g16150, Bradi3g16377, Bradi3g16475, Bradi3g16522, Bradi3g16610, Bradi3g16690, Bradi3g16700, Bradi3g16775, Bradi3g16860, Bradi3g16900, Bradi3g16980, Bradi3g16990, Bradi3g17000, Bradi3g17027, Bradi3g17140,
Bradi3g17147, Bradi3g17200, Bradi3g17216, Bradi3g17302, Bradi3g17346, Bradi3g17370, Bradi3g17390, Bradi3g17400, Bradi3g17405, Bradi3g17476, Bradi3g17511, Bradi3g17515, Bradi3g17560, Bradi3g17590, Bradi3g17710, Bradi3g17722, Bradi3g17857, Bradi3g17930, Bradi3g17950, Bradi3g17956, Bradi3g17981, Bradi3g17992, Bradi3g18023, Bradi3g18051, Bradi3g18070,
Bradi3g18271, Bradi3g18312, Bradi3g18330, Bradi3g18350, Bradi3g18357, Bradi3g18410, Bradi3g18451, Bradi3g18517, Bradi3g18520, Bradi3g18523, Bradi3g18527, Bradi3g18615, Bradi3g18618, Bradi3g18640, Bradi3g18754, Bradi3g18762, Bradi3g18765, Bradi3g19042, Bradi3g19180, Bradi3g19300, Bradi3g19330, Bradi3g19386, Bradi3g19483, Bradi3g19507, Bradi3g19535,
Bradi3g19596, Bradi3g19616, Bradi3g19712, Bradi3g19780, Bradi3g19820, Bradi3g19850, Bradi3g19875, Bradi3g19880, Bradi3g19910, Bradi3g20110, Bradi3g20170, Bradi3g20190, Bradi3g20424, Bradi3g20460, Bradi3g20560, Bradi3g20620, Bradi3g20640, Bradi3g20710, Bradi3g21013, Bradi3g21093, Bradi3g21190, Bradi3g21215, Bradi3g21270, Bradi3g21370, Bradi3g21390,
Bradi3g21490, Bradi3g21511, Bradi3g21520, Bradi3g21541, Bradi3g21565, Bradi3g21620, Bradi3g22046, Bradi3g22115, Bradi3g22140, Bradi3g22307, Bradi3g22342, Bradi3g22357, Bradi3g22420, Bradi3g22560, Bradi3g22687, Bradi3g22760, Bradi3g22765, Bradi3g22920, Bradi3g23160, Bradi3g23195, Bradi3g23341, Bradi3g23345, Bradi3g23380, Bradi3g23759, Bradi3g23920,
Bradi3g24662, Bradi3g24680, Bradi3g24793, Bradi3g24892, Bradi3g25093, Bradi3g25298, Bradi3g25528, Bradi3g25633, Bradi3g25637, Bradi3g25640, Bradi3g25925, Bradi3g26040, Bradi3g26190, Bradi3g26410, Bradi3g26498, Bradi3g26730, Bradi3g26737, Bradi3g26780, Bradi3g26846, Bradi3g26925, Bradi3g27067, Bradi3g27071, Bradi3g27090, Bradi3g27128, Bradi3g27170,
Bradi3g27190, Bradi3g27210, Bradi3g27232, Bradi3g27244, Bradi3g27537, Bradi3g27541, Bradi3g27570, Bradi3g27590, Bradi3g27625, Bradi3g27735, Bradi3g27753, Bradi3g27780, Bradi3g27920, Bradi3g27933, Bradi3g27950, Bradi3g28003, Bradi3g28030, Bradi3g28065, Bradi3g28130, Bradi3g28250, Bradi3g28257, Bradi3g28304, Bradi3g28312, Bradi3g28367, Bradi3g28477,
Bradi3g28513, Bradi3g28540, Bradi3g28580, Bradi3g28630, Bradi3g28775, Bradi3g28784, Bradi3g28834, Bradi3g28870, Bradi3g28992, Bradi3g29087, Bradi3g29112, Bradi3g29230, Bradi3g29240, Bradi3g29410, Bradi3g29430, Bradi3g29483, Bradi3g29535, Bradi3g29540, Bradi3g29590, Bradi3g29600, Bradi3g29700, Bradi3g29730, Bradi3g29821, Bradi3g29826, Bradi3g29870,
Bradi3g29930, Bradi3g29940, Bradi3g29980, Bradi3g30106, Bradi3g30233, Bradi3g30360, Bradi3g30430, Bradi3g30448, Bradi3g30580, Bradi3g30721, Bradi3g30723, Bradi3g30810, Bradi3g31040, Bradi3g31390, Bradi3g31541, Bradi3g31580, Bradi3g31597, Bradi3g31980, Bradi3g31985, Bradi3g31990, Bradi3g32027, Bradi3g32086, Bradi3g32110, Bradi3g32200, Bradi3g32251,
Bradi3g32256, Bradi3g32257, Bradi3g32263, Bradi3g32336, Bradi3g32384, Bradi3g32400, Bradi3g32427, Bradi3g32462, Bradi3g32520, Bradi3g32580, Bradi3g32583, Bradi3g32605, Bradi3g32610, Bradi3g32620, Bradi3g32653, Bradi3g32715, Bradi3g32745, Bradi3g32770, Bradi3g32793, Bradi3g32810, Bradi3g32860, Bradi3g32910, Bradi3g33287, Bradi3g33320, Bradi3g33405,
Bradi3g33450, Bradi3g33612, Bradi3g33728, Bradi3g33790, Bradi3g33800, Bradi3g34060, Bradi3g34097, Bradi3g34134, Bradi3g34141, Bradi3g34176, Bradi3g34350, Bradi3g34481, Bradi3g34495, Bradi3g34616, Bradi3g34765, Bradi3g34787, Bradi3g34835, Bradi3g34840, Bradi3g34910, Bradi3g34980, Bradi3g35236, Bradi3g35270, Bradi3g35305, Bradi3g35347, Bradi3g35517,
Bradi3g35535, Bradi3g35550, Bradi3g35618, Bradi3g35723, Bradi3g35732, Bradi3g35752, Bradi3g35948, Bradi3g36050, Bradi3g36070, Bradi3g36130, Bradi3g36174, Bradi3g36270, Bradi3g36290, Bradi3g36380, Bradi3g36470, Bradi3g36487, Bradi3g36560, Bradi3g36620, Bradi3g36920, Bradi3g36955, Bradi3g37020, Bradi3g37041, Bradi3g37080, Bradi3g37100, Bradi3g37171,
Bradi3g37325, Bradi3g37420, Bradi3g37745, Bradi3g37770, Bradi3g38070, Bradi3g38169, Bradi3g38200, Bradi3g38277, Bradi3g38290, Bradi3g38296, Bradi3g38325, Bradi3g38342, Bradi3g38385, Bradi3g38550, Bradi3g38580, Bradi3g38592, Bradi3g38682, Bradi3g38708, Bradi3g38714, Bradi3g38730, Bradi3g38747, Bradi3g38881, Bradi3g39062, Bradi3g39240, Bradi3g39270,
Bradi3g39276, Bradi3g39640, Bradi3g39990, Bradi3g40070, Bradi3g40096, Bradi3g40170, Bradi3g40280, Bradi3g40460, Bradi3g40480, Bradi3g40527, Bradi3g40571, Bradi3g40651, Bradi3g40715, Bradi3g40720, Bradi3g40728, Bradi3g40759, Bradi3g40770, Bradi3g40773, Bradi3g40870, Bradi3g40880, Bradi3g40900, Bradi3g41007, Bradi3g41140, Bradi3g41180, Bradi3g41200,
Bradi3g41205, Bradi3g41286, Bradi3g41389, Bradi3g41400, Bradi3g41430, Bradi3g41500, Bradi3g41661, Bradi3g41720, Bradi3g41866, Bradi3g42020, Bradi3g42050, Bradi3g42120, Bradi3g42150, Bradi3g42207, Bradi3g42230, Bradi3g42260, Bradi3g42370, Bradi3g42416, Bradi3g42633, Bradi3g42650, Bradi3g42700, Bradi3g42710, Bradi3g42730, Bradi3g42837, Bradi3g42900,
Bradi3g42933, Bradi3g42970, Bradi3g42980, Bradi3g43070, Bradi3g43110, Bradi3g43120, Bradi3g43170, Bradi3g43185, Bradi3g43205, Bradi3g43270, Bradi3g43306, Bradi3g43363, Bradi3g43411, Bradi3g43430, Bradi3g43440, Bradi3g43510, Bradi3g43530, Bradi3g43601, Bradi3g43615, Bradi3g43677, Bradi3g43735, Bradi3g43750, Bradi3g43800, Bradi3g43900, Bradi3g43970,
Bradi3g44030, Bradi3g44143, Bradi3g44167, Bradi3g44175, Bradi3g44230, Bradi3g44255, Bradi3g44280, Bradi3g44341, Bradi3g44370, Bradi3g44480, Bradi3g44500, Bradi3g44540, Bradi3g44660, Bradi3g44677, Bradi3g44863, Bradi3g45140, Bradi3g45164, Bradi3g45170, Bradi3g45337, Bradi3g45410, Bradi3g45427, Bradi3g45434, Bradi3g45470, Bradi3g45677, Bradi3g45760,
Bradi3g45910, Bradi3g46040, Bradi3g46126, Bradi3g46160, Bradi3g46210, Bradi3g46316, Bradi3g46440, Bradi3g46480, Bradi3g46500, Bradi3g46597, Bradi3g46600, Bradi3g46657, Bradi3g46910, Bradi3g47015, Bradi3g47027, Bradi3g47270, Bradi3g47400, Bradi3g47410, Bradi3g47413, Bradi3g47440, Bradi3g47537, Bradi3g47610, Bradi3g47652, Bradi3g47700, Bradi3g47745,
Bradi3g47936, Bradi3g47955, Bradi3g47985, Bradi3g48030, Bradi3g48042, Bradi3g48210, Bradi3g48330, Bradi3g48340, Bradi3g48345, Bradi3g48470, Bradi3g48497, Bradi3g48710, Bradi3g48744, Bradi3g48747, Bradi3g48860, Bradi3g48875, Bradi3g48883, Bradi3g48970, Bradi3g48990, Bradi3g49061, Bradi3g49120, Bradi3g49305, Bradi3g49385, Bradi3g49427, Bradi3g49491,
Bradi3g49600, Bradi3g49610, Bradi3g49817, Bradi3g49915, Bradi3g50010, Bradi3g50045, Bradi3g50047, Bradi3g50172, Bradi3g50190, Bradi3g50457, Bradi3g50610, Bradi3g50710, Bradi3g50775, Bradi3g50780, Bradi3g50810, Bradi3g50835, Bradi3g50857, Bradi3g51010, Bradi3g51030, Bradi3g51223, Bradi3g51230, Bradi3g51389, Bradi3g51392, Bradi3g51420, Bradi3g51550,
Bradi3g51690, Bradi3g51820, Bradi3g51860, Bradi3g51990, Bradi3g52070, Bradi3g52195, Bradi3g52460, Bradi3g52510, Bradi3g52620, Bradi3g52740, Bradi3g52807, Bradi3g52941, Bradi3g53107, Bradi3g53200, Bradi3g53210, Bradi3g53233, Bradi3g53290, Bradi3g53514, Bradi3g53580, Bradi3g53670, Bradi3g53710, Bradi3g53730, Bradi3g53770, Bradi3g54020, Bradi3g54135,
Bradi3g54240, Bradi3g54259, Bradi3g54350, Bradi3g54372, Bradi3g54375, Bradi3g54380, Bradi3g54409, Bradi3g54420, Bradi3g54440, Bradi3g54460, Bradi3g54557, Bradi3g54578, Bradi3g54650, Bradi3g54807, Bradi3g54896, Bradi3g54960, Bradi3g55000, Bradi3g55009, Bradi3g55050, Bradi3g55210, Bradi3g55230, Bradi3g55260, Bradi3g55330, Bradi3g55460, Bradi3g55602,
Bradi3g55660, Bradi3g55700, Bradi3g55710, Bradi3g55880, Bradi3g55900, Bradi3g55912, Bradi3g55930, Bradi3g56100, Bradi3g56132, Bradi3g56230, Bradi3g56240, Bradi3g56400, Bradi3g56421, Bradi3g56490, Bradi3g56522, Bradi3g56593, Bradi3g56710, Bradi3g56757, Bradi3g56855, Bradi3g56972, Bradi3g56980, Bradi3g56995, Bradi3g57000, Bradi3g57060, Bradi3g57130,
Bradi3g57167, Bradi3g57190, Bradi3g57225, Bradi3g57480, Bradi3g57496, Bradi3g57520, Bradi3g57955, Bradi3g57970, Bradi3g58000, Bradi3g58107, Bradi3g58130, Bradi3g58227, Bradi3g58600, Bradi3g58730, Bradi3g58810, Bradi3g59135, Bradi3g59215, Bradi3g59247, Bradi3g59260, Bradi3g59270, Bradi3g59460, Bradi3g59470, Bradi3g59577, Bradi3g59713, Bradi3g59830,
Bradi3g59860, Bradi3g59880, Bradi3g59988, Bradi3g59992, Bradi3g60115, Bradi3g60140, Bradi3g60150, Bradi3g60240, Bradi3g60352, Bradi3g60430, Bradi3g60460, Bradi3g60594, Bradi3g60667, Bradi3g60762, Bradi3g60850, Bradi3g60890, Bradi3g60946, Bradi3g60981, Bradi3g61021, Bradi3g61040, Bradi3g61050, Bradi41430s00100, Bradi4g00325, Bradi4g00330, Bradi4g00360,
Bradi4g00380, Bradi4g00550, Bradi4g00565, Bradi4g00580, Bradi4g00700, Bradi4g00713, Bradi4g00772, Bradi4g00800, Bradi4g00850, Bradi4g01027, Bradi4g01035, Bradi4g01049, Bradi4g01065, Bradi4g01070, Bradi4g01090, Bradi4g01117, Bradi4g01170, Bradi4g01180, Bradi4g01185, Bradi4g01235, Bradi4g01280, Bradi4g01350, Bradi4g01410, Bradi4g01570, Bradi4g01580,
Bradi4g01590, Bradi4g01595, Bradi4g01630, Bradi4g01693, Bradi4g01825, Bradi4g01850, Bradi4g01920, Bradi4g01940, Bradi4g01990, Bradi4g02000, Bradi4g02070, Bradi4g02080, Bradi4g02150, Bradi4g02168, Bradi4g02196, Bradi4g02256, Bradi4g02324, Bradi4g02367, Bradi4g02525, Bradi4g02554, Bradi4g02556, Bradi4g02587, Bradi4g02836, Bradi4g02877, Bradi4g02960,
Bradi4g03000, Bradi4g03135, Bradi4g03150, Bradi4g03220, Bradi4g03296, Bradi4g03415, Bradi4g03494, Bradi4g03497, Bradi4g03571, Bradi4g03600, Bradi4g03700, Bradi4g03750, Bradi4g03932, Bradi4g04040, Bradi4g04073, Bradi4g04113, Bradi4g04120, Bradi4g04511, Bradi4g04567, Bradi4g04656, Bradi4g04657, Bradi4g04775, Bradi4g04860, Bradi4g04916, Bradi4g04947,
Bradi4g05074, Bradi4g05095, Bradi4g05327, Bradi4g05350, Bradi4g05435, Bradi4g05474, Bradi4g05520, Bradi4g05523, Bradi4g05550, Bradi4g05781, Bradi4g05817, Bradi4g05830, Bradi4g05860, Bradi4g05882, Bradi4g05903, Bradi4g05976, Bradi4g06063, Bradi4g06130, Bradi4g06137, Bradi4g06200, Bradi4g06230, Bradi4g06240, Bradi4g06250, Bradi4g06263, Bradi4g06275,
Bradi4g06323, Bradi4g06330, Bradi4g06360, Bradi4g06396, Bradi4g06450, Bradi4g06460, Bradi4g06520, Bradi4g06540, Bradi4g06590, Bradi4g06600, Bradi4g06611, Bradi4g06621, Bradi4g06630, Bradi4g06720, Bradi4g06746, Bradi4g06810, Bradi4g06840, Bradi4g06850, Bradi4g06890, Bradi4g06942, Bradi4g07190, Bradi4g07257, Bradi4g07397, Bradi4g07450, Bradi4g07452,
Bradi4g07510, Bradi4g07551, Bradi4g07650, Bradi4g07665, Bradi4g07680, Bradi4g07780, Bradi4g07888, Bradi4g07930, Bradi4g07935, Bradi4g07957, Bradi4g08030, Bradi4g08060, Bradi4g08090, Bradi4g08110, Bradi4g08522, Bradi4g08880, Bradi4g08900, Bradi4g08997, Bradi4g09016, Bradi4g09127, Bradi4g09180, Bradi4g09230, Bradi4g09236, Bradi4g09247, Bradi4g09253,
Bradi4g09265, Bradi4g09280, Bradi4g09291, Bradi4g09306, Bradi4g09312, Bradi4g09351, Bradi4g09390, Bradi4g09587, Bradi4g09646, Bradi4g09656, Bradi4g09776, Bradi4g09815, Bradi4g09827, Bradi4g09832, Bradi4g09846, Bradi4g09850, Bradi4g09860, Bradi4g09866, Bradi4g09886, Bradi4g09910, Bradi4g09940, Bradi4g09948, Bradi4g09976, Bradi4g09982, Bradi4g09997,
Bradi4g10013, Bradi4g10051, Bradi4g10105, Bradi4g10107, Bradi4g10121, Bradi4g10180, Bradi4g10241, Bradi4g10300, Bradi4g10320, Bradi4g10332, Bradi4g10338, Bradi4g10367, Bradi4g10441, Bradi4g10447, Bradi4g10450, Bradi4g10510, Bradi4g10520, Bradi4g10720, Bradi4g10804, Bradi4g10987, Bradi4g11025, Bradi4g11055, Bradi4g11060, Bradi4g11113, Bradi4g11116,
Bradi4g11121, Bradi4g11127, Bradi4g11137, Bradi4g11153, Bradi4g11157, Bradi4g11216, Bradi4g11334, Bradi4g11347, Bradi4g11380, Bradi4g11461, Bradi4g11597, Bradi4g11614, Bradi4g11710, Bradi4g11715, Bradi4g11810, Bradi4g11820, Bradi4g11833, Bradi4g11850, Bradi4g11880, Bradi4g11920, Bradi4g11951, Bradi4g12001, Bradi4g12015, Bradi4g12173, Bradi4g12177,
Bradi4g12180, Bradi4g12260, Bradi4g12306, Bradi4g12313, Bradi4g12639, Bradi4g12881, Bradi4g12883, Bradi4g13130, Bradi4g13218, Bradi4g13240, Bradi4g13371, Bradi4g13375, Bradi4g13460, Bradi4g13465, Bradi4g13490, Bradi4g13529, Bradi4g13582, Bradi4g13584, Bradi4g13588, Bradi4g13693, Bradi4g13777, Bradi4g13802, Bradi4g13807, Bradi4g13813, Bradi4g13864,
Bradi4g13867, Bradi4g13917, Bradi4g13960, Bradi4g13966, Bradi4g14010, Bradi4g14037, Bradi4g14061, Bradi4g14090, Bradi4g14160, Bradi4g14285, Bradi4g14581, Bradi4g14625, Bradi4g14721, Bradi4g14730, Bradi4g14736, Bradi4g14795, Bradi4g14820, Bradi4g14861, Bradi4g14891, Bradi4g14910, Bradi4g14930, Bradi4g14957, Bradi4g14980, Bradi4g14990, Bradi4g15018,
Bradi4g15030, Bradi4g15060, Bradi4g15100, Bradi4g15112, Bradi4g15150, Bradi4g15177, Bradi4g15410, Bradi4g15450, Bradi4g15480, Bradi4g15735, Bradi4g15750, Bradi4g15781, Bradi4g15790, Bradi4g16020, Bradi4g16104, Bradi4g16180, Bradi4g16200, Bradi4g16267, Bradi4g16428, Bradi4g16443, Bradi4g16446, Bradi4g16480, Bradi4g16600, Bradi4g16607, Bradi4g16690,
Bradi4g16700, Bradi4g16730, Bradi4g16755, Bradi4g16830, Bradi4g16965, Bradi4g17150, Bradi4g17192, Bradi4g17233, Bradi4g17280, Bradi4g17287, Bradi4g17317, Bradi4g17400, Bradi4g17463, Bradi4g17464, Bradi4g17526, Bradi4g17940, Bradi4g17951, Bradi4g17955, Bradi4g18220, Bradi4g18260, Bradi4g18368, Bradi4g18491, Bradi4g18870, Bradi4g18945, Bradi4g18950,
Bradi4g19230, Bradi4g19510, Bradi4g19983, Bradi4g20011, Bradi4g20210, Bradi4g20240, Bradi4g20565, Bradi4g20650, Bradi4g20660, Bradi4g20665, Bradi4g20680, Bradi4g20685, Bradi4g20750, Bradi4g20765, Bradi4g20960, Bradi4g21086, Bradi4g21092, Bradi4g21098, Bradi4g21200, Bradi4g21210, Bradi4g21250, Bradi4g21273, Bradi4g21521, Bradi4g21628, Bradi4g21652,
Bradi4g21741, Bradi4g21756, Bradi4g21770, Bradi4g21811, Bradi4g21832, Bradi4g21862, Bradi4g21865, Bradi4g22047, Bradi4g22180, Bradi4g22216, Bradi4g22254, Bradi4g22420, Bradi4g22480, Bradi4g22520, Bradi4g22615, Bradi4g22750, Bradi4g22815, Bradi4g22862, Bradi4g22946, Bradi4g22988, Bradi4g23050, Bradi4g23062, Bradi4g23140, Bradi4g23217, Bradi4g23227,
Bradi4g23251, Bradi4g23266, Bradi4g23280, Bradi4g23321, Bradi4g23360, Bradi4g23380, Bradi4g23423, Bradi4g23455, Bradi4g23461, Bradi4g23511, Bradi4g23540, Bradi4g23550, Bradi4g23585, Bradi4g23631, Bradi4g23654, Bradi4g23700, Bradi4g23722, Bradi4g23730, Bradi4g23747, Bradi4g23763, Bradi4g23834, Bradi4g23860, Bradi4g23963, Bradi4g24001, Bradi4g24100,
Bradi4g24170, Bradi4g24180, Bradi4g24201, Bradi4g24203, Bradi4g24205, Bradi4g24210, Bradi4g24220, Bradi4g24260, Bradi4g24302, Bradi4g24400, Bradi4g24463, Bradi4g24522, Bradi4g24570, Bradi4g24586, Bradi4g24661, Bradi4g24670, Bradi4g24700, Bradi4g24707, Bradi4g24731, Bradi4g24770, Bradi4g24798, Bradi4g24807, Bradi4g24822, Bradi4g24867, Bradi4g25060,
Bradi4g25090, Bradi4g25132, Bradi4g25309, Bradi4g25342, Bradi4g25440, Bradi4g25447, Bradi4g25510, Bradi4g25530, Bradi4g25601, Bradi4g25670, Bradi4g25797, Bradi4g25860, Bradi4g25890, Bradi4g25930, Bradi4g25933, Bradi4g25950, Bradi4g25970, Bradi4g25998, Bradi4g26106, Bradi4g26125, Bradi4g26140, Bradi4g26275, Bradi4g26310, Bradi4g26317, Bradi4g26330,
Bradi4g26373, Bradi4g26420, Bradi4g26437, Bradi4g26470, Bradi4g26480, Bradi4g26487, Bradi4g26510, Bradi4g26520, Bradi4g26525, Bradi4g26530, Bradi4g26571, Bradi4g26590, Bradi4g26627, Bradi4g26640, Bradi4g26681, Bradi4g26690, Bradi4g26710, Bradi4g26741, Bradi4g26905, Bradi4g26910, Bradi4g27251, Bradi4g27270, Bradi4g27337, Bradi4g27454, Bradi4g27540,
Bradi4g27550, Bradi4g27580, Bradi4g27797, Bradi4g27830, Bradi4g27861, Bradi4g27970, Bradi4g28089, Bradi4g28097, Bradi4g28107, Bradi4g28150, Bradi4g28165, Bradi4g28230, Bradi4g28430, Bradi4g28474, Bradi4g28521, Bradi4g28565, Bradi4g28580, Bradi4g28680, Bradi4g28700, Bradi4g28706, Bradi4g28733, Bradi4g28741, Bradi4g28883, Bradi4g28960, Bradi4g29008,
Bradi4g29050, Bradi4g29087, Bradi4g29140, Bradi4g29205, Bradi4g29216, Bradi4g29310, Bradi4g29400, Bradi4g29516, Bradi4g29547, Bradi4g29580, Bradi4g29752, Bradi4g29766, Bradi4g29825, Bradi4g29933, Bradi4g29936, Bradi4g30075, Bradi4g30096, Bradi4g30190, Bradi4g30235, Bradi4g30260, Bradi4g30470, Bradi4g30587, Bradi4g30771, Bradi4g30827, Bradi4g30960,
Bradi4g31140, Bradi4g31212, Bradi4g31214, Bradi4g31336, Bradi4g31350, Bradi4g31367, Bradi4g31423, Bradi4g31560, Bradi4g31640, Bradi4g31790, Bradi4g31900, Bradi4g31910, Bradi4g31970, Bradi4g31982, Bradi4g32027, Bradi4g32150, Bradi4g32185, Bradi4g32320, Bradi4g32460, Bradi4g32583, Bradi4g32707, Bradi4g32815, Bradi4g32910, Bradi4g32927, Bradi4g32950,
Bradi4g33030, Bradi4g33090, Bradi4g33100, Bradi4g33168, Bradi4g33190, Bradi4g33230, Bradi4g33286, Bradi4g33310, Bradi4g33420, Bradi4g33532, Bradi4g33903, Bradi4g33907, Bradi4g33910, Bradi4g34065, Bradi4g34140, Bradi4g34207, Bradi4g34260, Bradi4g34370, Bradi4g34450, Bradi4g34860, Bradi4g34918, Bradi4g34924, Bradi4g34956, Bradi4g35010, Bradi4g35070,
Bradi4g35100, Bradi4g35204, Bradi4g35250, Bradi4g35296, Bradi4g35336, Bradi4g35382, Bradi4g35390, Bradi4g35490, Bradi4g35520, Bradi4g35557, Bradi4g35570, Bradi4g35580, Bradi4g35611, Bradi4g35620, Bradi4g35655, Bradi4g35680, Bradi4g35867, Bradi4g35890, Bradi4g36070, Bradi4g36130, Bradi4g36230, Bradi4g36250, Bradi4g36260, Bradi4g36380, Bradi4g36535,
Bradi4g36540, Bradi4g36640, Bradi4g36660, Bradi4g36740, Bradi4g36780, Bradi4g36866, Bradi4g36900, Bradi4g36916, Bradi4g36962, Bradi4g37028, Bradi4g37040, Bradi4g37140, Bradi4g37185, Bradi4g37203, Bradi4g37263, Bradi4g37380, Bradi4g37500, Bradi4g37575, Bradi4g37917, Bradi4g37940, Bradi4g38048, Bradi4g38080, Bradi4g38090, Bradi4g38176, Bradi4g38200,
Bradi4g38210, Bradi4g38242, Bradi4g38370, Bradi4g38500, Bradi4g38560, Bradi4g38660, Bradi4g38685, Bradi4g38750, Bradi4g38822, Bradi4g38860, Bradi4g38890, Bradi4g38900, Bradi4g38920, Bradi4g39000, Bradi4g39010, Bradi4g39100, Bradi4g39167, Bradi4g39210, Bradi4g39440, Bradi4g39470, Bradi4g39480, Bradi4g39540, Bradi4g39576, Bradi4g39580, Bradi4g39742,
Bradi4g39790, Bradi4g39887, Bradi4g40054, Bradi4g40080, Bradi4g40280, Bradi4g40327, Bradi4g40473, Bradi4g40476, Bradi4g40580, Bradi4g40605, Bradi4g40675, Bradi4g40727, Bradi4g40810, Bradi4g40890, Bradi4g40920, Bradi4g41050, Bradi4g41160, Bradi4g41250, Bradi4g41288, Bradi4g41310, Bradi4g41390, Bradi4g41400, Bradi4g41420, Bradi4g41440, Bradi4g41470,
Bradi4g41480, Bradi4g41616, Bradi4g41790, Bradi4g41810, Bradi4g41850, Bradi4g41870, Bradi4g41890, Bradi4g41942, Bradi4g41948, Bradi4g41973, Bradi4g42000, Bradi4g42011, Bradi4g42087, Bradi4g42140, Bradi4g42217, Bradi4g42245, Bradi4g42276, Bradi4g42307, Bradi4g42393, Bradi4g42407, Bradi4g42422, Bradi4g42430, Bradi4g42433, Bradi4g42437, Bradi4g42440,
Bradi4g42445, Bradi4g42496, Bradi4g42510, Bradi4g42535, Bradi4g42627, Bradi4g42680, Bradi4g42692, Bradi4g42700, Bradi4g42710, Bradi4g42744, Bradi4g42760, Bradi4g42850, Bradi4g42875, Bradi4g42930, Bradi4g42987, Bradi4g43061, Bradi4g43070, Bradi4g43095, Bradi4g43117, Bradi4g43130, Bradi4g43133, Bradi4g43280, Bradi4g43290, Bradi4g43360, Bradi4g43390,
Bradi4g43538, Bradi4g43547, Bradi4g43580, Bradi4g43620, Bradi4g43690, Bradi4g43700, Bradi4g43750, Bradi4g43760, Bradi4g43820, Bradi4g43910, Bradi4g43960, Bradi4g44050, Bradi4g44060, Bradi4g44110, Bradi4g44145, Bradi4g44190, Bradi4g44200, Bradi4g44205, Bradi4g44330, Bradi4g44385, Bradi4g44445, Bradi4g44448, Bradi4g44454, Bradi4g44480, Bradi4g44556,
Bradi4g44562, Bradi4g44671, Bradi4g44681, Bradi4g44712, Bradi4g44720, Bradi4g44730, Bradi4g44820, Bradi4g44870, Bradi4g45030, Bradi4g45065, Bradi4g45080, Bradi4g45120, Bradi4g45170, Bradi4g45190, Bradi4g45200, Bradi4g45390, Bradi4g45410, Bradi4g45430, Bradi4g45531, Bradi5g00220, Bradi5g00516, Bradi5g00600, Bradi5g00616, Bradi5g00619, Bradi5g00676,
Bradi5g00720, Bradi5g00770, Bradi5g00777, Bradi5g00840, Bradi5g00880, Bradi5g00990, Bradi5g01043, Bradi5g01055, Bradi5g01153, Bradi5g01189, Bradi5g01193, Bradi5g01250, Bradi5g01257, Bradi5g01270, Bradi5g01381, Bradi5g01389, Bradi5g01406, Bradi5g01482, Bradi5g01686, Bradi5g01720, Bradi5g01730, Bradi5g01863, Bradi5g01970, Bradi5g02000, Bradi5g02047,
Bradi5g02130, Bradi5g02231, Bradi5g02320, Bradi5g02326, Bradi5g02405, Bradi5g02423, Bradi5g02490, Bradi5g02510, Bradi5g02740, Bradi5g02798, Bradi5g02952, Bradi5g02957, Bradi5g02990, Bradi5g03062, Bradi5g03075, Bradi5g03127, Bradi5g03171, Bradi5g03214, Bradi5g03242, Bradi5g03267, Bradi5g03350, Bradi5g03361, Bradi5g03474, Bradi5g03510, Bradi5g03571,
Bradi5g03624, Bradi5g03644, Bradi5g03646, Bradi5g03746, Bradi5g03836, Bradi5g04100, Bradi5g04111, Bradi5g04563, Bradi5g04577, Bradi5g04622, Bradi5g04681, Bradi5g04730, Bradi5g04854, Bradi5g05206, Bradi5g05220, Bradi5g05900, Bradi5g05932, Bradi5g05967, Bradi5g06127, Bradi5g06147, Bradi5g06409, Bradi5g06554, Bradi5g06580, Bradi5g06622, Bradi5g06636,
Bradi5g06833, Bradi5g06903, Bradi5g07170, Bradi5g07210, Bradi5g07310, Bradi5g07321, Bradi5g07352, Bradi5g07365, Bradi5g07390, Bradi5g07470, Bradi5g07655, Bradi5g07740, Bradi5g07810, Bradi5g08180, Bradi5g08210, Bradi5g08273, Bradi5g08277, Bradi5g08624, Bradi5g08662, Bradi5g08721, Bradi5g08816, Bradi5g08840, Bradi5g08853, Bradi5g08950, Bradi5g09126,
Bradi5g09300, Bradi5g09323, Bradi5g09540, Bradi5g09553, Bradi5g09810, Bradi5g09988, Bradi5g10050, Bradi5g10230, Bradi5g10290, Bradi5g10432, Bradi5g10450, Bradi5g10600, Bradi5g10662, Bradi5g10690, Bradi5g10700, Bradi5g10912, Bradi5g10916, Bradi5g10930, Bradi5g10967, Bradi5g10970, Bradi5g11225, Bradi5g11255, Bradi5g11660, Bradi5g11682, Bradi5g11908,
Bradi5g11916, Bradi5g11925, Bradi5g12205, Bradi5g12240, Bradi5g12285, Bradi5g12287, Bradi5g12303, Bradi5g12466, Bradi5g12490, Bradi5g12510, Bradi5g12570, Bradi5g12650, Bradi5g12670, Bradi5g12912, Bradi5g13053, Bradi5g13197, Bradi5g13208, Bradi5g13310, Bradi5g13380, Bradi5g13440, Bradi5g13537, Bradi5g13656, Bradi5g13724, Bradi5g13760, Bradi5g13860,
Bradi5g14026, Bradi5g14200, Bradi5g14325, Bradi5g14335, Bradi5g14341, Bradi5g14540, Bradi5g14550, Bradi5g14701, Bradi5g14713, Bradi5g14720, Bradi5g14736, Bradi5g15010, Bradi5g15070, Bradi5g15210, Bradi5g15325, Bradi5g15500, Bradi5g15510, Bradi5g15523, Bradi5g15692, Bradi5g15734, Bradi5g15767, Bradi5g15832, Bradi5g15880, Bradi5g15950, Bradi5g15960,
Bradi5g16115, Bradi5g16253, Bradi5g16280, Bradi5g16453, Bradi5g16690, Bradi5g16700, Bradi5g16757, Bradi5g16780, Bradi5g16893, Bradi5g17000, Bradi5g17045, Bradi5g17270, Bradi5g17281, Bradi5g17419, Bradi5g17430, Bradi5g17440, Bradi5g17470, Bradi5g17580, Bradi5g17600, Bradi5g17650, Bradi5g17750, Bradi5g17800, Bradi5g17870, Bradi5g18070, Bradi5g18200,
Bradi5g18206, Bradi5g18260, Bradi5g18317, Bradi5g18430, Bradi5g18688, Bradi5g18810, Bradi5g18950, Bradi5g18970, Bradi5g19266, Bradi5g19373, Bradi5g19440, Bradi5g19471, Bradi5g19530, Bradi5g19590, Bradi5g19880, Bradi5g20076, Bradi5g20098, Bradi5g20220, Bradi5g20422, Bradi5g20456, Bradi5g20461, Bradi5g20466, Bradi5g20650, Bradi5g20677, Bradi5g20910,
Bradi5g20980, Bradi5g21130, Bradi5g21200, Bradi5g21270, Bradi5g21300, Bradi5g21330, Bradi5g21380, Bradi5g21475, Bradi5g21510, Bradi5g21520, Bradi5g21560, Bradi5g21570, Bradi5g21640, Bradi5g21715, Bradi5g21820, Bradi5g21870, Bradi5g21900, Bradi5g21920, Bradi5g21933, Bradi5g22083, Bradi5g22117, Bradi5g22175, Bradi5g22200, Bradi5g22205, Bradi5g22226,
Bradi5g22230, Bradi5g22270, Bradi5g22356, Bradi5g22426, Bradi5g22440, Bradi5g22452, Bradi5g22528, Bradi5g22532, Bradi5g22540, Bradi5g22543, Bradi5g22580, Bradi5g22611, Bradi5g22890, Bradi5g23010, Bradi5g23220, Bradi5g23230, Bradi5g23280, Bradi5g23285, Bradi5g23386, Bradi5g23450, Bradi5g23591, Bradi5g23640, Bradi5g23700, Bradi5g23710, Bradi5g23730,
Bradi5g23760, Bradi5g23900, Bradi5g23947, Bradi5g24130, Bradi5g24152, Bradi5g24250, Bradi5g24300, Bradi5g24480, Bradi5g24500, Bradi5g24542, Bradi5g24570, Bradi5g24580, Bradi5g24595, Bradi5g24600, Bradi5g24630, Bradi5g24640, Bradi5g24775, Bradi5g24820, Bradi5g24832, Bradi5g24873, Bradi5g24980, Bradi5g25010, Bradi5g25110, Bradi5g25130, Bradi5g25140,
Bradi5g25200, Bradi5g25240, Bradi5g25278, Bradi5g25370, Bradi5g25376, Bradi5g25407, Bradi5g25490, Bradi5g25691, Bradi5g25773, Bradi5g25880, Bradi5g25920, Bradi5g26100, Bradi5g26110, Bradi5g26240, Bradi5g26396, Bradi5g26410, Bradi5g26531, Bradi5g26567, Bradi5g26776, Bradi5g26808, Bradi5g26825, Bradi5g26835, Bradi5g26880, Bradi5g26966, Bradi5g26987,
Bradi5g27050, Bradi5g27100, Bradi5g27240, Bradi5g27360, Bradi5g27410, Bradi5g27560, Bradi5g27596, Bradi5g27703
